FMN biosynthesis in Pyrobaculum oguniense TE7

Class: Cofactor biosynthesis. Proteins placed by automatic annotation (unreviewed entries).

Sub-pathway: FMN from riboflavin (CTP route)
Step 1 of 1: CTP-dependent riboflavin kinase (EC 2.7.1.161). Genes: ribK (Pogu_1517, H6QC72)
  riboflavin + CTP = CDP + FMN + H(+) [RHEA:25021]
